Pathway: Nitrogen metabolism - Hyaena hyaena (striped hyena)
KEGG pathway hhv00910
Organism: Hyaena hyaena (striped hyena) (Eukaryotes > Animals > Mammals > Carnivora)
Projected from a reference pathway through KEGG orthologs, so not all of it need apply to this organism.
Class: Metabolism > Energy metabolism

The biological process of the nitrogen cycle is a complex interplay among different microorganisms catalyzing different reactions, where nitrogen is found in various oxidation states ranging from +5 in nitrate to -3 in ammonia. The core nitrogen cycle involves four reduction pathways and two oxidation pathways. Nitrogen fixation is the process of reducing atmospheric molecular nitrogen to ammonia, a biologically useful reduced form incorporated into amino acids and other vital compounds. The ability of fixing atmospheric nitrogen by the nitrogenase enzyme complex is present in restricted prokaryotes (diazotrophs). The other reduction pathways are assimilatory nitrate reduction and dissimilatory nitrate reduction both for conversion to ammonia, and denitrification. Denitrification is a respiration in which nitrate or nitrite is reduced as a terminal electron acceptor under low oxygen or anoxic conditions, producing gaseous nitrogen compounds (N2, NO and N2O) to the atmosphere. The two oxidation pathways are nitrification and anaerobic ammonium oxidation (anammox). Nitrification is the oxidation of ammonia (NH3) with oxygen into nitrite followed by the oxidation of nitrite into nitrate. The first step is performed by ammonia-oxidizing microorganisms (e.g., Nitrosomonas and Nitrosococcus) and the second step by nitrite-oxidizing microorganisms (e.g., Nitrobacter). Anammox is a biochemical process of oxidizing ammonium (NH4+) into dinitrogen gas (N2) using nitrite as an electron acceptor. It occurs in the anammoxosome, a membrane bound compartment inside the cytoplasm, of anammox bacteria (e.g., Planctomycetes).

Reactions
  Ammonia => Carbamoyl phosphate. 2 ATP + Ammonia + CO2 + H2O <=> 2 ADP + Orthophosphate + Carbamoyl phosphate (R00149, EC 6.3.4.16). Catalysed by carbamoyl-phosphate synthase (ammonia): CPS1 (120243755).
  Ammonia => L-Glutamine. ATP + L-Glutamate + Ammonia <=> ADP + Orthophosphate + L-Glutamine (R00253, EC 6.3.1.2). Catalysed by glutamine synthetase: GLUL (120243229).
  L-Glutamate <=> Ammonia. L-Glutamate + NAD+ + H2O <=> 2-Oxoglutarate + Ammonia + NADH + H+ (R00243, EC 1.4.1.3). Catalysed by glutamate dehydrogenase (NAD(P)+): 120225422, GLUD1 (120232794).
  L-Glutamate <=> Ammonia. L-Glutamate + NADP+ + H2O <=> 2-Oxoglutarate + Ammonia + NADPH + H+ (R00248, EC 1.4.1.3). Catalysed by glutamate dehydrogenase (NAD(P)+): 120225422, GLUD1.
  CO2 => HCO3-. HCO3- + H+ <=> CO2 + H2O (R10092, EC 4.2.1.1). Catalysed by carbonic anhydrase: CA9 (120221283), CA12 (120222365), CA7 (120225019), CA5A (120229060), 120232893, CA6 (120233653), 120238825, CA14 (120241260), CA8 (120243097), CA3 (120246128), CA13 (120246130), CA1 (120246139); carbonic anhydrase 2: CA2 (120246136); carbonic anhydrase 4: CA4 (120247907).

Compounds on the reference map, across all species
Oxygen; CO2; Ammonia; L-Glutamate; Formate; L-Glutamine; Nitrite; Carbamoyl phosphate; Hydroxylamine; Nitrate; HCO3-; Formamide; Nitric oxide; Nitrogen; Nitrile; Nitrous oxide; Cyanate; Carbamate; Hydrazine; Nitroalkane

Related pathways
  Arginine biosynthesis; Alanine, aspartate and glutamate metabolism; Glyoxylate and dicarboxylate metabolism
